# Glyoxylate and dicarboxylate metabolism - Thermocaproicibacter melissae
KEGG pathway tmel00630
Organism: Thermocaproicibacter melissae (Prokaryotes > Bacteria > Clostridia > Thermocaproicibacter)
The steps and any description are KEGG's general ones. This genome's genes are matched to them by orthology.
Class: Metabolism > Carbohydrate metabolism

Reactions:
  Acetyl-CoA => Acetoacetyl-CoA. 2 Acetyl-CoA <=> CoA + Acetoacetyl-CoA (R00238, EC 2.3.1.9). Catalysed by acetyl-CoA C-acetyltransferase: NOG13_02160.
  2-Phosphoglycolate => Glycolate. 2-Phosphoglycolate + H2O <=> Glycolate + Orthophosphate (R01334, EC 3.1.3.18). Catalysed by phosphoglycolate phosphatase: NOG13_00800, NOG13_01510, NOG13_07070.
  Glyoxylate + L-Glutamate => 2-Oxoglutarate + Glycine. Glycine + 2-Oxoglutarate <=> Glyoxylate + L-Glutamate (R00372, EC 2.6.1.-). Catalysed by 2-aminoadipate transaminase: NOG13_00840.
  Glyoxylate => Glycine. L-Alanine + Glyoxylate <=> Pyruvate + Glycine (R00369, EC 2.6.1.-). Catalysed by 2-aminoadipate transaminase: NOG13_00840.
  Glycine => L-Serine. 5,10-Methylenetetrahydrofolate + Glycine + H2O <=> Tetrahydrofolate + L-Serine (R00945, EC 2.1.2.1). Catalysed by glycine hydroxymethyltransferase: NOG13_02445.
  Acetyl-CoA + Oxaloacetate <=> Citrate. Citrate + CoA <=> Acetyl-CoA + H2O + Oxaloacetate (R00351, EC 2.3.3.5). Catalysed by 2-methylcitrate synthase: NOG13_06960, NOG13_08310.
  Citrate <=> cis-Aconitate. Citrate <=> cis-Aconitate + H2O (R01325, EC 4.2.1.3). Catalysed by aconitate hydratase A / 2-methylisocitrate dehydratase: NOG13_03555.
  cis-Aconitate <=> Isocitrate. Isocitrate <=> cis-Aconitate + H2O (R01900, EC 4.2.1.3). Catalysed by aconitate hydratase A / 2-methylisocitrate dehydratase: NOG13_03555.
  Oxalate => Formate. Oxalate <=> Formate + CO2 (R00522, EC 4.1.1.2). Catalysed by oxalate decarboxylase: NOG13_02230.
  L-Glutamate => L-Glutamine. ATP + L-Glutamate + Ammonia <=> ADP + Orthophosphate + L-Glutamine (R00253, EC 6.3.1.2). Catalysed by glutamine synthetase: glnA (NOG13_03345), NOG13_07090.
  D-Glycerate => 2-Phospho-D-glycerate. D-Glycerate + ATP <=> 2-Phospho-D-glycerate + ADP (R08572, EC 2.7.1.165). Catalysed by glycerate 2-kinase: NOG13_09060.
  N-Formylderivatives => Formate. L-Formylkynurenine + H2O <=> Formate + L-Kynurenine (R01959, EC 3.5.1.9). Catalysed by arylformamidase: NOG13_06640.
